# Lysine biosynthesis - Defluviicoccus vanus
KEGG pathway dvn00300
Organism: Defluviicoccus vanus (Prokaryotes > Bacteria > Alphaproteobacteria > Defluviicoccus)
Genes are placed on KEGG's reference pathway by orthology. The organism may not use every step.
Class: Metabolism > Amino acid metabolism

[Lysine biosynthesis, succinyl-DAP pathway, aspartate => lysine (module M00016, complete in this genome)]
(1) L-Aspartate => 4-Phospho-L-aspartate. ATP + L-Aspartate <=> ADP + 4-Phospho-L-aspartate (R00480, EC 2.7.2.4). Catalysed by aspartate kinase: HQ394_02370.
(2) 4-Phospho-L-aspartate => L-Aspartate 4-semialdehyde. L-Aspartate 4-semialdehyde + Orthophosphate + NADP+ <=> 4-Phospho-L-aspartate + NADPH + H+ (R02291, EC 1.2.1.11). Catalysed by aspartate-semialdehyde dehydrogenase: HQ394_16315.
(3) L-Aspartate 4-semialdehyde => (2S,4S)-4-Hydroxy-2,3,4,5-tetrahydrodipicolinate. L-Aspartate 4-semialdehyde + Pyruvate <=> (2S,4S)-4-Hydroxy-2,3,4,5-tetrahydrodipicolinate + H2O (R10147, EC 4.3.3.7). Catalysed by 4-hydroxy-tetrahydrodipicolinate synthase: HQ394_07490, HQ394_08190, HQ394_16380.
(4) (2S,4S)-4-Hydroxy-2,3,4,5-tetrahydrodipicolinate => 2,3,4,5-Tetrahydrodipicolinate. 2,3,4,5-Tetrahydrodipicolinate + NAD+ + H2O <=> (2S,4S)-4-Hydroxy-2,3,4,5-tetrahydrodipicolinate + NADH + H+ (R04198, EC 1.17.1.8). Catalysed by 4-hydroxy-tetrahydrodipicolinate reductase: HQ394_14235. Alternatively: 2,3,4,5-Tetrahydrodipicolinate + NADP+ + H2O <=> (2S,4S)-4-Hydroxy-2,3,4,5-tetrahydrodipicolinate + NADPH + H+ (R04199, EC 1.17.1.8). Catalysed by 4-hydroxy-tetrahydrodipicolinate reductase: HQ394_14235.
(5) 2,3,4,5-Tetrahydrodipicolinate => N-Succinyl-2-L-amino-6-oxoheptanedioate. Succinyl-CoA + 2,3,4,5-Tetrahydrodipicolinate + H2O <=> CoA + N-Succinyl-2-L-amino-6-oxoheptanedioate (R04365, EC 2.3.1.117). Catalysed by 2,3,4,5-tetrahydropyridine-2,6-dicarboxylate N-succinyltransferase: dapD (HQ394_16580).
(6) N-Succinyl-2-L-amino-6-oxoheptanedioate <=> N-Succinyl-LL-2,6-diaminoheptanedioate. N-Succinyl-LL-2,6-diaminoheptanedioate + 2-Oxoglutarate <=> N-Succinyl-2-L-amino-6-oxoheptanedioate + L-Glutamate (R04475, EC 2.6.1.17). Catalysed by acetylornithine/N-succinyldiaminopimelate aminotransferase: HQ394_14490; N-succinyldiaminopimelate aminotransferase: HQ394_11485.
(7) N-Succinyl-LL-2,6-diaminoheptanedioate => LL-2,6-Diaminoheptanedioate. N-Succinyl-LL-2,6-diaminoheptanedioate + H2O <=> Succinate + LL-2,6-Diaminoheptanedioate (R02734, EC 3.5.1.18). Catalysed by succinyl-diaminopimelate desuccinylase: dapE (HQ394_16585).
(8) LL-2,6-Diaminoheptanedioate <=> meso-2,6-Diaminoheptanedioate (R02735, EC 5.1.1.7). Catalysed by diaminopimelate epimerase: HQ394_05775.
(9) meso-2,6-Diaminoheptanedioate => L-Lysine. meso-2,6-Diaminoheptanedioate <=> L-Lysine + CO2 (R00451, EC 4.1.1.20). Catalysed by diaminopimelate decarboxylase: lysA (HQ394_15570).

[Further reactions]
  meso-2,6-Diaminoheptanedioate => UDP-N-acetylmuramoyl-L-alanyl-gamma-D-glutamyl-meso-2,6-diaminopimelate. ATP + UDP-N-acetylmuramoyl-L-alanyl-D-glutamate + meso-2,6-Diaminoheptanedioate <=> ADP + Orthophosphate + UDP-N-acetylmuramoyl-L-alanyl-gamma-D-glutamyl-meso-2,6-diaminopimelate (R02788, EC 6.3.2.13). Catalysed by UDP-N-acetylmuramoyl-L-alanyl-D-glutamate--2,6-diaminopimelate ligase: HQ394_11135.
  UDP-N-acetylmuramoyl-L-alanyl-gamma-D-glutamyl-meso-2,6-diaminopimelate => UDP-N-acetylmuramoyl-L-alanyl-D-glutamyl-6-carboxy-L-lysyl-D-alanyl-D-alanine. ATP + UDP-N-acetylmuramoyl-L-alanyl-gamma-D-glutamyl-meso-2,6-diaminopimelate + D-Alanyl-D-alanine <=> ADP + Orthophosphate + UDP-N-acetylmuramoyl-L-alanyl-D-glutamyl-6-carboxy-L-lysyl-D-alanyl-D-alanine (R04617, EC 6.3.2.10). Catalysed by UDP-N-acetylmuramoyl-tripeptide--D-alanyl-D-alanine ligase: murF (HQ394_11140).
  L-Homoserine <=> L-Aspartate 4-semialdehyde. L-Homoserine + NAD+ <=> L-Aspartate 4-semialdehyde + NADH + H+ (R01773, EC 1.1.1.3). Catalysed by homoserine dehydrogenase: HQ394_02885.
  L-Homoserine <=> L-Aspartate 4-semialdehyde. L-Homoserine + NADP+ <=> L-Aspartate 4-semialdehyde + NADPH + H+ (R01775, EC 1.1.1.3). Catalysed by homoserine dehydrogenase: HQ394_02885.

[Modules complete in this genome]
  Lysine biosynthesis, succinyl-DAP pathway, aspartate => lysine (M00016)
